Tetrahydrofolate interconversion in Glycomyces artemisiae

Class: One-carbon metabolism. Proteins placed by automatic annotation (unreviewed entries).

Member: glycine hydroxymethyltransferase (EC 2.1.2.1). Genes: glyA (B0I28_104277, A0A2T0UMI1)
  (6R)-5,10-methylene-5,6,7,8-tetrahydrofolate + glycine + H2O = (6S)-5,6,7,8-tetrahydrofolate + L-serine [RHEA:15481]
Member: methylenetetrahydrofolate reductase (NADH) (EC 1.5.1.54); methylenetetrahydrofolate reductase [NAD(P)H] (EC 1.5.1.20). Genes: B0I28_105149 (A0A2T0UKM1)
  (6S)-5-methyl-5,6,7,8-tetrahydrofolate + NAD(+) = (6R)-5,10-methylene-5,6,7,8-tetrahydrofolate + NADH + H(+) [RHEA:19821]
Member: methylenetetrahydrofolate dehydrogenase (NADP(+)) (EC 1.5.1.5); methenyltetrahydrofolate cyclohydrolase (EC 3.5.4.9). Genes: folD (B0I28_101497, A0A2T0UW78)
  (6R)-5,10-methylene-5,6,7,8-tetrahydrofolate + NADP(+) = (6R)-5,10-methenyltetrahydrofolate + NADPH [RHEA:22812]
  (6R)-5,10-methenyltetrahydrofolate + H2O = (6R)-10-formyltetrahydrofolate + H(+) [RHEA:23700]
